1-deoxy-D-xylulose 5-phosphate biosynthesis in Eoetvoesiella caeni

Class: Metabolic intermediate biosynthesis. Proteins placed by automatic annotation (unreviewed entries).

Sub-pathway: 1-deoxy-D-xylulose 5-phosphate from D-glyceraldehyde 3-phosphate and pyruvate
Step 1 of 1: 1-deoxy-D-xylulose-5-phosphate synthase (EC 2.2.1.7). Genes: dxs (DFR37_10951, A0A366H710)
  D-glyceraldehyde 3-phosphate + pyruvate + H(+) = 1-deoxy-D-xylulose 5-phosphate + CO2 [RHEA:12605]
